Organism: Castanea mollissima
Source: PlantRegMap (part 2 of 5)

Genes with the motif in their promoter, continued:
augustus_masked-scaffold15725-abinit-gene-0.0, augustus_masked-scaffold16030-abinit-gene-0.0, augustus_masked-scaffold16195-abinit-gene-0.0, augustus_masked-scaffold16195-abinit-gene-0.1, augustus_masked-scaffold16217-abinit-gene-0.3, augustus_masked-scaffold16456-abinit-gene-0.0, augustus_masked-scaffold16667-abinit-gene-0.0, augustus_masked-scaffold16768-abinit-gene-0.1, augustus_masked-scaffold16775-abinit-gene-0.0, augustus_masked-scaffold16820-abinit-gene-0.0, augustus_masked-scaffold16880-abinit-gene-0.2, augustus_masked-scaffold17225-abinit-gene-0.0, augustus_masked-scaffold17301-abinit-gene-0.1, augustus_masked-scaffold17560-abinit-gene-0.0, augustus_masked-scaffold17627-abinit-gene-0.0, augustus_masked-scaffold17644-abinit-gene-0.0, augustus_masked-scaffold17674-abinit-gene-0.1, augustus_masked-scaffold17718-abinit-gene-0.0, augustus_masked-scaffold17891-abinit-gene-0.2, augustus_masked-scaffold17911-abinit-gene-0.1, augustus_masked-scaffold17963-abinit-gene-0.0, augustus_masked-scaffold17974-abinit-gene-0.0, augustus_masked-scaffold18224-abinit-gene-0.1, augustus_masked-scaffold18289-abinit-gene-0.0, augustus_masked-scaffold18438-abinit-gene-0.2,
augustus_masked-scaffold18638-abinit-gene-0.0, augustus_masked-scaffold19228-abinit-gene-0.0, augustus_masked-scaffold19241-abinit-gene-0.0, augustus_masked-scaffold19405-abinit-gene-0.1, augustus_masked-scaffold19589-abinit-gene-0.0, augustus_masked-scaffold20199-abinit-gene-0.0, augustus_masked-scaffold20221-abinit-gene-0.0, augustus_masked-scaffold20233-abinit-gene-0.0, augustus_masked-scaffold20711-abinit-gene-0.1, augustus_masked-scaffold20810-abinit-gene-0.0, augustus_masked-scaffold20855-abinit-gene-0.0, augustus_masked-scaffold20967-abinit-gene-0.1, augustus_masked-scaffold21587-abinit-gene-0.0, augustus_masked-scaffold21752-abinit-gene-0.0, augustus_masked-scaffold22025-abinit-gene-0.0, augustus_masked-scaffold22073-abinit-gene-0.1, augustus_masked-scaffold22434-abinit-gene-0.0, augustus_masked-scaffold22496-abinit-gene-0.0, augustus_masked-scaffold22910-abinit-gene-0.0, augustus_masked-scaffold23466-abinit-gene-0.0, augustus_masked-scaffold23827-abinit-gene-0.1, augustus_masked-scaffold23892-abinit-gene-0.1, augustus_masked-scaffold23941-abinit-gene-0.1, augustus_masked-scaffold23943-abinit-gene-0.0, augustus_masked-scaffold23956-abinit-gene-0.0,
augustus_masked-scaffold24321-abinit-gene-0.2, augustus_masked-scaffold24373-abinit-gene-0.2, augustus_masked-scaffold24624-abinit-gene-0.0, augustus_masked-scaffold25107-abinit-gene-0.0, augustus_masked-scaffold25183-abinit-gene-0.0, augustus_masked-scaffold25224-abinit-gene-0.0, augustus_masked-scaffold25744-abinit-gene-0.0, augustus_masked-scaffold25777-abinit-gene-0.0, augustus_masked-scaffold25822-abinit-gene-0.0, augustus_masked-scaffold25895-abinit-gene-0.0, augustus_masked-scaffold26385-abinit-gene-0.0, augustus_masked-scaffold26455-abinit-gene-0.1, augustus_masked-scaffold26478-abinit-gene-0.2, augustus_masked-scaffold26754-abinit-gene-0.0, augustus_masked-scaffold26934-abinit-gene-0.0, augustus_masked-scaffold26985-abinit-gene-0.1, augustus_masked-scaffold27167-abinit-gene-0.0, augustus_masked-scaffold27281-abinit-gene-0.0, augustus_masked-scaffold27886-abinit-gene-0.1, augustus_masked-scaffold28088-abinit-gene-0.1, augustus_masked-scaffold28545-abinit-gene-0.1, augustus_masked-scaffold28594-abinit-gene-0.0, augustus_masked-scaffold29093-abinit-gene-0.0, augustus_masked-scaffold29567-abinit-gene-0.0, augustus_masked-scaffold30721-abinit-gene-0.1,
augustus_masked-scaffold30808-abinit-gene-0.0, augustus_masked-scaffold31025-abinit-gene-0.0, augustus_masked-scaffold31128-abinit-gene-0.0, augustus_masked-scaffold31283-abinit-gene-0.0, augustus_masked-scaffold31694-abinit-gene-0.1, augustus_masked-scaffold31718-abinit-gene-0.0, augustus_masked-scaffold32267-abinit-gene-0.1, augustus_masked-scaffold33156-abinit-gene-0.1, augustus_masked-scaffold33831-abinit-gene-0.1, augustus_masked-scaffold34683-abinit-gene-0.0, augustus_masked-scaffold34692-abinit-gene-0.0, augustus_masked-scaffold34747-abinit-gene-0.1, augustus_masked-scaffold35187-abinit-gene-0.1, augustus_masked-scaffold35559-abinit-gene-0.0, augustus_masked-scaffold35559-abinit-gene-0.2, augustus_masked-scaffold35835-abinit-gene-0.1, augustus_masked-scaffold35852-abinit-gene-0.0, augustus_masked-scaffold35855-abinit-gene-0.2, augustus_masked-scaffold36348-abinit-gene-0.0, augustus_masked-scaffold36397-abinit-gene-0.0, augustus_masked-scaffold36728-abinit-gene-0.0, augustus_masked-scaffold37194-abinit-gene-0.1, augustus_masked-scaffold38062-abinit-gene-0.0, augustus_masked-scaffold38177-abinit-gene-0.0, augustus_masked-scaffold38250-abinit-gene-0.1,
augustus_masked-scaffold38288-abinit-gene-0.0, augustus_masked-scaffold38449-abinit-gene-0.0, augustus_masked-scaffold38799-abinit-gene-0.0, augustus_masked-scaffold39258-abinit-gene-0.0, augustus_masked-scaffold39289-abinit-gene-0.2, augustus_masked-scaffold40359-abinit-gene-0.0, augustus_masked-scaffold40360-abinit-gene-0.1, augustus_masked-scaffold40753-abinit-gene-0.0, augustus_masked-scaffold41024-abinit-gene-0.1, augustus_masked-scaffold41151-abinit-gene-0.0, augustus_masked-scaffold41211-abinit-gene-0.0, g10008, g10009, g10035, g10060, g10074, g10087, g10110, g10129, g10141, g10163, g10177, g10193, g1021, g10245,
g10252, g10253, g10274, g10284, g10303, g10372, g10373, g10374, g10375, g10422, g10506, g10508, g10517, g10537, g10541, g10583, g10594, g10602, g10620, g10668, g10724, g10752, g10777, g10816, g10841,
g10847, g10861, g10872, g10961, g1097, g1100, g11014, g11057, g11161, g11167, g11195, g11244, g11256, g11262, g11282, g11286, g11288, g11323, g11388, g11421, g11439, g11496, g11512, g11568, g11585,
g11614, g11672, g11698, g11717, g11777, g11809, g1183, g11830, g11860, g11880, g11927, g11928, g11930, g11932, g11979, g1204, g12043, g12110, g12117, g12137, g12172, g12173, g1219, g12192, g1220,
g1221, g12299, g12302, g12310, g12314, g12343, g12366, g12372, g12388, g12395, g12401, g12446, g12475, g12523, g12529, g12546, g12566, g12579, g12596, g12605, g12616, g12636, g12637, g12732, g12910,
g12915, g12942, g12978, g13005, g1301, g1305, g1312, g13134, g13136, g13200, g13251, g13267, g13319, g13325, g13345, g13380, g13383, g13435, g13440, g13449, g13463, g13535, g13538, g13554, g13564,
g13569, g13575, g1358, g13598, g13642, g13645, g13647, g13662, g13672, g1384, g13855, g13911, g13928, g13982, g13993, g14, g14038, g14041, g14072, g14080, g14117, g14151, g14179, g14185, g14189,
g14199, g14230, g14267, g14280, g1429, g14324, g14329, g14338, g14374, g14398, g14399, g1440, g14410, g14427, g1452, g14521, g14527, g1453, g14539, g14549, g14557, g14567, g14580, g1461, g14613,
g14623, g14702, g1471, g14737, g14739, g14770, g14772, g14775, g14804, g1485, g14915, g1493, g14975, g14977, g14984, g14995, g15017, g15023, g1507, g15113, g15120, g15127, g15132, g15161, g15199,
g15208, g15228, g15244, g15278, g1528, g15304, g15319, g15329, g15356, g15387, g15408, g15441, g15474, g15481, g15483, g15492, g15498, g15578, g15586, g15628, g15708, g15715, g15722, g15724, g15753,
g15765, g15798, g15867, g15901, g15955, g16018, g16078, g1609, g16121, g16127, g16128, g16152, g16158, g16233, g16243, g16295, g1630, g16303, g16308, g16383, g16419, g16428, g1647, g16475, g16522,
g16538, g16584, g1663, g1666, g16667, g16668, g16698, g167, g16703, g16744, g1676, g16773, g16813, g16826, g16843, g16868, g16892, g16911, g16978, g17004, g17008, g1701, g17075, g17100, g17119,
g17123, g17136, g17137, g17140, g17205, g1721, g17213, g17219, g17222, g17248, g17252, g17261, g17266, g17316, g1737, g17424, g17425, g17441, g17460, g17469, g17535, g17546, g17565, g17623, g17625,
g17633, g177, g17710, g1773, g17771, g17785, g1781, g17837, g17867, g17872, g17913, g17919, g17931, g17932, g17963, g18002, g18026, g1803, g18048, g18074, g18099, g18120, g18121, g18124, g18131,
g18176, g1822, g18233, g1824, g18251, g1827, g18316, g18332, g1835, g1838, g18536, g18546, g18594, g18597, g18600, g18641, g18652, g1866, g18664, g18683, g18697, g1870, g18783, g18786, g18799,
g18818, g18832, g18855, g18858, g18868, g18932, g18934, g18989, g18992, g19004, g19013, g19068, g19117, g19144, g19264, g19315, g19325, g19336, g1937, g19373, g1939, g19403, g1943, g19442, g19512,
g19563, g19573, g19587, g19603, g19604, g1961, g19752, g19795, g19810, g19850, g19892, g19912, g19926, g19948, g19974, g20007, g20045, g20060, g20124, g20132, g20167, g20213, g2022, g20268, g20287,
g20296, g20324, g20332, g20410, g20415, g20442, g20454, g20468, g20487, g20493, g20523, g2053, g2057, g20586, g20615, g2062, g20655, g20669, g20701, g20705, g20743, g20821, g20832, g20862, g20884,
g2090, g20905, g20920, g20978, g20982, g21028, g21039, g21202, g21239, g21242, g21247, g21253, g21268, g21280, g21335, g21396, g21397, g21409, g21410, g21430, g21464, g21481, g21483, g21526, g21538,
g21570, g21581, g21589, g2161, g21625, g21635, g21669, g21674, g21680, g21684, g21695, g21696, g21719, g21733, g21780, g21781, g21783, g21803, g21805, g21810, g21856, g21900, g21961, g22006, g22013,
g22014, g22100, g22137, g22138, g2214, g22178, g22186, g22194, g22235, g22338, g22341, g22348, g2241, g22429, g22430, g22482, g2253, g22611, g2262, g22639, g2268, g22719, g22720, g22740, g2279,
g22805, g22819, g22820, g22840, g22843, g22857, g22861, g22878, g22888, g22889, g22905, g22939, g22943, g22965, g22983, g22986, g23002, g23016, g23017, g23070, g23073, g2310, g23101, g23104, g23128,
g23156, g23173, g2322, g23225, g23254, g23265, g23353, g23432, g23440, g23498, g23550, g23557, g23564, g23565, g2359, g23605, g23640, g2367, g23673, g23683, g23696, g23762, g23796, g23806, g23810,
g23819, g23852, g23855, g23856, g23860, g23872, g23887, g23904, g23950, g23964, g2400, g24023, g24044, g24052, g24061, g24103, g24105, g24138, g24208, g24226, g24278, g24287, g24349, g24373, g2438,
g24452, g24492, g24548, g24651, g24657, g24671, g24737, g24747, g24797, g24828, g24863, g24868, g24876, g24889, g2491, g24983, g25019, g25024, g25031, g25055, g2507, g25076, g25078, g25083, g2509,
g25118, g25179, g25205, g25231, g25238, g25245, g25289, g25334, g25351, g25376, g2538, g25382, g2551, g25575, g2558, g25585, g25599, g25607, g25608, g25609, g25649, g25705, g2572, g25744, g25749,
g25751, g25832, g25837, g25852, g25882, g25904, g25928, g25937, g25960, g25986, g26007, g26034, g26036, g2612, g26159, g26177, g26206, g26292, g26300, g26308, g26346, g26368, g26369, g26433, g26462,
g26467, g26509, g26524, g26593, g26643, g26664, g26682, g26772, g26800, g26847, g26852, g2692, g26938, g26966, g27008, g27025, g27045, g27049, g27050, g27116, g27155, g27183, g27194, g27207, g27239,
g27256, g2726, g27271, g27283, g2733, g27331, g27366, g27368, g27388, g27398, g27410, g27413, g27481, g27505, g27506, g27518, g27614, g27638, g27641, g27686, g27729, g27753, g27757, g27831, g27869,
g27908, g27913, g27934, g27967, g27983, g27992, g28026, g28036, g28052, g2809, g28095, g28102, g28104, g28125, g28155, g28176, g28181, g28189, g28199, g2823, g28338, g28344, g28352, g28359, g28409,
g28411, g2842, g2845, g28456, g28485, g28561, g28594, g28597, g28618, g28627, g28628, g28695, g28733, g28743, g28765, g28778, g2882, g28825, g2895, g2896, g29061, g2907, g29111, g29116, g2914,
g29159, g29174, g2921, g2923, g29235, g29236, g29262, g29300, g29309, g29315, g29355, g2942, g2943, g29437, g2948, g29551, g29580, g29601, g29616, g29617, g29632, g29633, g29642, g29664, g29670,
g29672, g29685, g29725, g29731, g29732, g29738, g29742, g29832, g29839, g29846, g29847, g29871, g29936, g29949, g29971, g30007, g30039, g30058, g30139, g30141, g30157, g30171, g30204, g30215, g30227,
g30252, g3028, g30286, g30289, g30344, g30425, g30465, g30467, g30470, g30474, g30483, g30511, g30519, g30537, g30542, g30640, g30767, g30784, g30792, g3080, g30814, g30836, g30939, g30950, g30953,
g30980, g30993, g30994, g31015, g31026, g31070, g31088, g31098, g31116, g31161, g31189, g31210, g31255, g31310, g31319, g31323, g3139, g31466, g31537, g31601, g3161, g31627, g31628, g31676, g317,
g31741, g31746, g31748, g31756, g31769, g31797, g318, g31801, g31828, g31833, g31854, g31881, g31908, g31974, g31983, g32007, g32011, g32119, g32195, g32211, g32229, g32241, g32261, g32268, g32293,
g32413, g32435, g32479, g32541, g32586, g32598, g3264, g32714, g32715, g32783, g32794, g32814, g32905, g32908, g32927, g32928, g32953, g32983, g33024, g33026, g33075, g33139, g33159, g33188, g33196,
g33223, g33231, g33242, g33310, g33445, g33478, g33523, g33564, g33586, g33593, g33598, g33661, g33686, g33689, g33720, g33722, g33757, g33761, g33788, g33809, g3384, g33924, g33972, g33976, g34017,
g34050, g34081, g341, g34102, g34203, g34210, g34223, g34311, g34372, g34516, g34521, g34538, g34540, g34565, g34620, g3464, g34648, g34650, g34701, g34705, g34795, g34831, g34834, g34836, g34872,
g34873, g3488, g34906, g3491, g34922, g34923, g34932, g34946, g34949, g34960, g34984, g34994, g35025, g35076, g35079, g35102, g35130, g35133, g35135, g35158, g35175, g35219, g35223, g35372, g35403,
g35439, g35516, g3552, g35577, g35638, g35641, g35661, g3574, g35808, g35820, g35856, g3588, g35902, g35956, g3597, g35982, g35993, g35994, g36015, g36096, g36162, g36181, g36272, g36274, g36295,
g36296, g3630, g36321, g36332, g36379, g36396, g36412, g36497, g36521, g36541, g36551, g36553, g36579, g36622, g36625, g36638, g36644, g36664, g36692, g36831, g36841, g36896, g36897, g36944, g36958,
g36962, g36982, g37103, g37115, g37148, g37156, g37164, g37177, g37241, g37243, g37253, g37293, g37308, g37324, g37344, g37381, g37428, g37440, g37519, g37534, g37552, g37595, g37610, g37663, g37677,
g3770, g37713, g37730, g37789, g3779, g37848, g37859, g37908, g37910, g37925, g37961, g37970, g38002, g38037, g3804, g38089, g38115, g38135, g38150, g38192, g38198, g38206, g38229, g38277, g38305,
g38324, g3833, g38343, g38365, g38370, g38457, g38468, g38481, g38512, g38546, g38644, g38665, g38672, g3875, g38757, g3887, g38877, g38880, g3889, g38913, g3901, g39043, g39201, g39205, g39293,
g39294, g39340, g39372, g39411, g3946, g39471, g39507, g39522, g39585, g39601, g39678, g39731, g39787, g39788, g39795, g39820, g39841, g39857, g39858, g39873, g39896, g39919, g39941, g39966, g40008,
g4001, g4005, g40075, g40093, g40108, g40136, g40247, g40390, g40402, g40403, g40413, g40433, g4044, g40501, g40523, g40524, g40541, g40647, g40667, g40706, g40755, g40762, g40788, g40804, g40844,
g40861, g40879, g40886, g40929, g40948, g40992, g41000, g41056, g4107, g41110, g41176, g41214, g41221, g4124, g41245, g41265, g4127, g41314, g41319, g41378, g41379, g41394, g41405, g41410, g41414,
g4151, g41519, g41613, g41614, g41617, g41636, g41637, g41653, g41677, g41722, g41735, g41746, g41756, g41757, g4176, g41761, g41793, g41799, g41806, g41823, g41841, g41844, g41851, g41856, g41863,
g41891, g41930, g42016, g42025, g42032, g421, g42146, g4223, g42275, g42276, g42298, g42306, g42315, g42320, g42335, g42357, g42440, g42460, g42505, g42567, g42569, g42579, g42631, g42677, g42680,
g42695, g42741, g42756, g42786, g42806, g42807, g42836, g42848, g42869, g42876, g42877, g42880, g42899, g42934, g42976, g43038, g43039, g4304, g4309, g43116, g43123, g43155, g43164, g43193, g43245,
g43270, g43326, g43345, g43363, g43376, g43385, g43401, g43476, g43480, g43594, g43618, g43622, g43630, g43644, g43648, g4368, g43722, g43723, g43742, g43746, g43803, g43836, g43884, g4390, g4391,
g4394, g43954, g43983, g43995, g43998, g44005, g44036, g44083, g44108, g44129, g44206, g44243, g44244, g44274, g44306, g44340, g44345, g44365, g44386, g44398, g4444, g44470, g44581, g44635, g44638,
g44639, g44652, g44659, g44680, g44707, g44722, g44796, g44836, g4486, g44912, g4492, g44920, g44922, g44933, g45041, g45119, g45154, g45189, g4520, g45203, g45240, g45252, g45264, g45310, g45319,
g45331, g45334, g45368, g45407, g45421, g45468, g45489, g45490, g45525, g45592, g45637, g45662, g45711, g45740, g45742, g4576, g45796, g45880, g459, g45919, g45975, g46054, g46166, g46167, g46205,
g46223, g46231, g46232, g46262, g46274, g46315, g46352, g46495, g46579, g46688, g46722, g46769, g46773, g46838, g4686, g46861, g46874, g46896, g46915, g46973, g46982, g47020, g47041, g47047, g47062,
g47072, g47082, g47152, g47177, g47181, g47195, g47201, g47282, g47334, g47339, g47346, g47349, g47388, g47389, g47390, g47410, g47520, g47523, g47532, g4757, g47625, g47685, g47711, g47735, g47755,
g47770, g47773, g47800, g47834, g4787, g47873, g47935, g47980, g48018, g48038, g48077, g4808, g48092, g48099, g48148, g48160, g48173, g48174, g48199, g48206, g48250, g48260, g48287, g48311, g48324,
g48354, g48381, g48388, g48399, g48400, g48404, g48405, g48438, g48439, g48583, g48595, g48619, g4863, g48648, g48649, g48746, g48762, g48766, g48767, g48771, g4886, g48873, g48908, g48982, g49017,
g49018, g49043, g49069, g4910, g49114, g49143, g49153, g49154, g49158, g49206, g49218, g49221, g49229, g49278, g49348, g49394, g49402, g49487, g49511, g49584, g49597, g49635, g49644, g49674, g49688,
g49693, g49694, g49702, g49712, g49749, g49753, g49787, g4984, g49841, g49845, g49872, g49880, g49893, g49894, g49895, g49900, g49937, g49973, g50053, g50107, g50108, g50111, g50145, g50163, g50168,
g50229, g50238, g50258, g50325, g50343, g5038, g50408, g50460, g50479, g50481, g50502, g50507, g50513, g50548, g5058, g50588, g50602, g50605, g50668, g50748, g50773, g50774, g50806, g50811, g50842,
g50873, g50879, g50900, g50932, g51027, g51097, g51099, g51106, g51142, g5116, g51173, g51177, g51208, g51212, g51247, g51254, g51266, g51285, g51344, g51389, g5141, g51454, g51461, g51513, g51573,
g51578, g5161, g51623, g51673, g51679, g51730, g51745, g51746, g51760, g51767, g51768, g51793, g5180, g51828, g51872, g51885, g5191, g51926, g51935, g51985, g52002, g52049, g52052, g52054, g52123,
g52130, g5217, g52203, g52217, g52220, g52291, g52301, g52361, g52363, g5238, g52430, g52433, g52438, g52440, g52457, g52465, g52496, g5250, g52522, g52613, g52647, g52650, g52653, g52654, g52671,
g5276, g52775, g5278, g52836, g5290, g52909, g52951, g52956, g52967, g52983, g52992, g52995, g53006, g53010, g53065, g53152, g53171, g53182, g53185, g53233, g53243, g53259, g53260, g53269, g53290,
g53324, g53370, g53389, g53400, g53403, g53425, g53494, g53505, g53542, g53605, g53611, g53648, g53692, g53702, g5371, g5372, g53721, g53736, g53737, g53799, g53842, g53850, g53859, g5387, g53882,
g53912, g53924, g5394, g53954, g53969, g54017, g54033, g54090, g54094, g54117, g54199, g54202, g54244, g54252, g54253, g54270, g54276, g54287, g54294, g5432, g54324, g5433, g54382, g54429, g5443,
g54450, g54469, g54501, g54532, g54576, g54595, g54598, g54657, g54685, g54726, g54778, g54794, g54829, g54832, g54838, g54902, g54920, g54937, g54945, g54962, g5497, g55006, g55034, g55038, g5504,
g55070, g55076, g55087, g55094, g55118, g55173, g55175, g55280, g55291, g55298, g55313, g55333, g55363, g55437, g55509, g55597, g55601, g55602, g55685, g5577, g55812, g55895, g55900, g55928, g55955,
g55973, g55991, g56004, g56046, g56060, g56084, g5612, g56137, g5617, g56184, g56202, g56286, g5631, g5632, g56329, g5633, g56333, g56337, g56381, g56401, g56418, g56489, g56490, g56515, g5652,
g56526, g56593, g56619, g56652, g5666, g56666, g56721, g56726, g56730, g56756, g56781, g56896, g56915, g56924, g5695, g56966, g56980, g56995, g57015, g57116, g57126, g57153, g57154, g572, g57201,
g57227, g57238, g57257, g57322, g57368, g57415, g57438, g57469, g57503, g5752, g57520, g57525, g57541, g57547, g57558, g57564, g5761, g57650, g57662, g57708, g57724, g57729, g57760, g57763, g57774,
g57781, g57789, g57800, g57808, g5784, g57866, g57907, g57937, g57996, g58018, g58102, g58164, g58172, g58184, g58196, g58216, g58220, g58227, g58229, g58396, g58407, g58475, g58507, g58524, g5855,
g58558, g58570, g58571, g5860, g58631, g58652, g5866, g58665, g58687, g58698, g58733, g58746, g58803, g58836, g58840, g58858, g58865, g58874, g58894, g58994, g59007, g59044, g59088, g59104, g59142,
g59166, g59200, g59230, g59308, g59318, g5934, g59342, g59344, g59384, g59397, g59414, g59447, g59453, g59478, g59498, g59556, g59557, g5958, g59607, g59619, g59667, g59710, g59725, g59790, g59801,
g59815, g59866, g59877, g59878, g59909, g59931, g60013, g60112, g60115, g60146, g60162, g60184, g60188, g60293, g60357, g60359, g60364, g60407, g60409, g6041, g60499, g60517, g60531, g60532, g60560,
g60575, g60624, g6067, g60721, g60739, g60743, g60767, g60770, g6078, g60791, g60823, g60858, g60861, g60864, g60868, g60873, g60922, g60997, g61004, g61017, g61053, g61061, g61091, g61141, g61159,
g61169, g612, g61203, g61207, g61227, g61266, g61269, g61289, g61301, g6135, g61356, g61383, g61396, g61398, g6144, g61440, g61495, g61504, g61521, g61546, g61562, g61573, g61588, g61599, g61619,
g61620, g61653, g61662, g61683, g61704, g61728, g6173, g61788, g61795, g61809, g61839, g61902, g61973, g61975, g62000, g62053, g62054, g62154, g6217, g62235, g62243, g62292, g62370, g62392, g62414,
g62436, g62452, g62501, g62518, g62519, g62522, g62530, g62590, g62593, g6260, g62641, g62647, g62660, g62734, g62745, g62780, g62895, g62962, g62963, g6305, g63154, g63157, g63166, g63211, g63212,
g63218, g63222, g63285, g63286, g63292, g63330, g63338, g6334, g6337, g63380, g63399, g63402, g6349, g63518, g63600, g63657, g63662, g6383, g63852, g63855, g6386, g63876, g63953, g63964, g63991,
g64076, g64082, g64107, g6414, g64206, g64224, g64246, g64258, g64493, g64494, g64498, g64515, g64552, g64559, g64597, g64604, g64608, g64660, g64679, g64713, g64766, g64816, g64854, g64864, g64886,
g64920, g64958, g65038, g65074, g65131, g65138, g65159, g6517, g65189, g65194, g65203, g65282, g65319, g6532, g65368, g65434, g65473, g65475, g65519, g65553, g6557, g65584, g65594, g65612, g65683,
g6570, g65719, g65734, g65744, g6577, g65771, g65813, g65868, g65883, g65919, g65949, g65955, g65966, g65971, g66004, g66010, g66094, g66165, g66166, g66183, g66187, g66188, g66210, g66211, g66214

Regulon: augustus_masked-scaffold00039-abinit-gene-2.3 targets
